Organism: Mus musculus (translated from human by orthology)

Regulation collected from pathway and interaction resources:
Ar (Androgen receptor) regulates transcription of [this gene product] [HTRIdb; PMID 20610535]

Target: Gadl1
Identifier: A0A8Q0QWL6